L-histidine biosynthesis in Flavobacterium bomense

Class: Amino-acid biosynthesis. Proteins placed by automatic annotation (unreviewed entries).

Sub-pathway: L-histidine from 5-phospho-alpha-D-ribose 1-diphosphate
Step 1 of 9: ATP phosphoribosyltransferase (EC 2.4.2.17). Genes: hisG (EKL98_02955, A0A432CQJ1)
  1-(5-phospho-beta-D-ribosyl)-ATP + diphosphate = 5-phospho-alpha-D-ribose 1-diphosphate + ATP [RHEA:18473]
Step 3 of 9: phosphoribosyl-AMP cyclohydrolase (EC 3.5.4.19); phosphoribosyl-ATP diphosphatase (EC 3.6.1.31). Genes: hisI (EKL98_02995, A0A432CQ15)
  1-(5-phospho-beta-D-ribosyl)-5'-AMP + H2O = 1-(5-phospho-beta-D-ribosyl)-5-[(5-phospho-beta-D-ribosylamino)methylideneamino]imidazole-4-carboxamide [RHEA:20049]
  1-(5-phospho-beta-D-ribosyl)-ATP + H2O = 1-(5-phospho-beta-D-ribosyl)-5'-AMP + diphosphate + H(+) [RHEA:22828]
Step 4 of 9: 1-(5-phosphoribosyl)-5-[(5-phosphoribosylamino)methylideneamino]imidazole-4-carboxamide isomerase (EC 5.3.1.16). Genes: hisA (EKL98_02985, A0A3S0Q9Q3)
  1-(5-phospho-beta-D-ribosyl)-5-[(5-phospho-beta-D-ribosylamino)methylideneamino]imidazole-4-carboxamide = 5-[(5-phospho-1-deoxy-D-ribulos-1-ylimino)methylamino]-1-(5-phospho-beta-D-ribosyl)imidazole-4-carboxamide [RHEA:15469]
Step 5 of 9: imidazole glycerol-phosphate synthase (EC 4.3.2.10). Genes: hisF (EKL98_02990, A0A3S0P266)
  5-[(5-phospho-1-deoxy-D-ribulos-1-ylimino)methylamino]-1-(5-phospho-beta-D-ribosyl)imidazole-4-carboxamide + L-glutamine = D-erythro-1-(imidazol-4-yl)glycerol 3-phosphate + 5-amino-1-(5-phospho-beta-D-ribosyl)imidazole-4-carboxamide + L-glutamate + H(+) [RHEA:24793]
Step 5 of 9: imidazole glycerol-phosphate synthase (EC 4.3.2.10); glutaminase (EC 3.5.1.2). Genes: hisH (EKL98_02980, A0A432CPT6)
  5-[(5-phospho-1-deoxy-D-ribulos-1-ylimino)methylamino]-1-(5-phospho-beta-D-ribosyl)imidazole-4-carboxamide + L-glutamine = D-erythro-1-(imidazol-4-yl)glycerol 3-phosphate + 5-amino-1-(5-phospho-beta-D-ribosyl)imidazole-4-carboxamide + L-glutamate + H(+) [RHEA:24793]
  L-glutamine + H2O = L-glutamate + NH4(+) [RHEA:15889]
Step 6 of 9: imidazoleglycerol-phosphate dehydratase (EC 4.2.1.19); histidinol-phosphatase (EC 3.1.3.15). Genes: hisB (EKL98_02975, A0A3S0MEN6)
  D-erythro-1-(imidazol-4-yl)glycerol 3-phosphate = 3-(imidazol-4-yl)-2-oxopropyl phosphate + H2O [RHEA:11040]
  L-histidinol phosphate + H2O = L-histidinol + phosphate [RHEA:14465]
Step 7 of 9: histidinol-phosphate transaminase (EC 2.6.1.9). Genes: hisC (EKL98_02965, A0A432CPL1)
  L-histidinol phosphate + 2-oxoglutarate = 3-(imidazol-4-yl)-2-oxopropyl phosphate + L-glutamate [RHEA:23744]
Step 9 of 9: histidinol dehydrogenase (EC 1.1.1.23). Genes: hisD (EKL98_02960, A0A432CPG9)
  L-histidinol + 2 NAD(+) + H2O = L-histidine + 2 NADH + 3 H(+) [RHEA:20641]
